# Oxidative phosphorylation - Pseudomonas bijieensis
KEGG pathway pbz00190
Organism: Pseudomonas bijieensis (Prokaryotes > Bacteria > other Gammaproteobacteria > Pseudomonas)
The steps and any description are KEGG's general ones. This genome's genes are matched to them by orthology.
Class: Metabolism > Energy metabolism

## Reactions
* Succinate + Quinone => Fumarate + Hydroquinone. Quinone + Succinate <=> Hydroquinone + Fumarate (R02164, EC 1.3.5.1). Catalysed by succinate dehydrogenase flavoprotein subunit: GN234_26370; succinate dehydrogenase iron-sulfur subunit: GN234_26375; succinate dehydrogenase cytochrome b subunit: sdhC (GN234_26360); succinate dehydrogenase membrane anchor subunit: sdhD (GN234_26365).
* Ubiquinone + NADH + H+ => Ubiquinol + NAD+. Ubiquinone + NADH + H+ + 4 H+ <=> Ubiquinol + NAD+ + 4 H+ (R11945, EC 7.1.1.2). Catalysed by NADH-quinone oxidoreductase subunit A: GN234_29055; NADH-quinone oxidoreductase subunit B: GN234_29050; NADH-quinone oxidoreductase subunit E: nuoE (GN234_29040); NADH-quinone oxidoreductase subunit F: nuoF (GN234_29035); NADH-quinone oxidoreductase subunit G: nuoG (GN234_29030); NADH-quinone oxidoreductase subunit H: nuoH (GN234_29025); NADH-quinone oxidoreductase subunit I: nuoI (GN234_29020); NADH-quinone oxidoreductase subunit J: nuoJ (GN234_29015); NADH-quinone oxidoreductase subunit K: nuoK (GN234_29010); NADH-quinone oxidoreductase subunit L: nuoL (GN234_29005); NADH-quinone oxidoreductase subunit M: nuoM (GN234_29000); NADH-quinone oxidoreductase subunit N: nuoN (GN234_28995); NADH-quinone oxidoreductase subunit C/D: nuoC (GN234_29045).

## Other genes on the map
* GN234_22740: NAD(P)/FAD-dependent oxidoreductase [K03885; EC 1.6.5.9]
* petA (GN234_23755): ubiquinol-cytochrome c reductase iron-sulfur subunit [K00411; EC 7.1.1.8]
* GN234_23760: cytochrome bc complex cytochrome b subunit [K00412]
* GN234_23765: cytochrome c1 [K00413]
* GN234_17900: protoheme IX farnesyltransferase [K02257; EC 2.5.1.141]
* GN234_23665: protoheme IX farnesyltransferase [K02257; EC 2.5.1.141]
* cyoD (GN234_23660): cytochrome o ubiquinol oxidase subunit IV [K02300]
* GN234_04940: cytochrome C oxidase subunit IV family protein [K02277; EC 7.1.1.9]
* GN234_17875: cytochrome c oxidase subunit 3 [K02276; EC 7.1.1.9]
* ctaD (GN234_17865): cytochrome c oxidase subunit I [K02274; EC 7.1.1.9]
* coxB (GN234_17860): cytochrome c oxidase subunit II [K02275; EC 7.1.1.9]
* GN234_17870: cytochrome c oxidase assembly protein [K02258]
* GN234_17895: heme A synthase [K02259; EC 1.17.99.9]
* ccoN (GN234_08880): cytochrome-c oxidase, cbb3-type subunit I [K00404; EC 7.1.1.9]
* ccoN (GN234_08900): cytochrome-c oxidase, cbb3-type subunit I [K00404; EC 7.1.1.9]
* ccoO (GN234_08885): cytochrome-c oxidase, cbb3-type subunit II [K00405]
* ccoO (GN234_08905): cytochrome-c oxidase, cbb3-type subunit II [K00405]
* GN234_08890: CcoQ/FixQ family Cbb3-type cytochrome c oxidase assembly chaperone [K00407]
* GN234_08910: CcoQ/FixQ family Cbb3-type cytochrome c oxidase assembly chaperone [K00407]
* ccoP (GN234_08895): cytochrome-c oxidase, cbb3-type subunit III [K00406]
* ccoP (GN234_08915): cytochrome-c oxidase, cbb3-type subunit III [K00406]
* GN234_23655: cytochrome o ubiquinol oxidase subunit III [K02299]
* cyoB (GN234_23650): cytochrome o ubiquinol oxidase subunit I [K02298; EC 7.1.1.3]
* cyoA (GN234_23645): ubiquinol oxidase subunit II [K02297; EC 7.1.1.3]
* GN234_22405: cytochrome ubiquinol oxidase subunit I [K00425; EC 7.1.1.7]
* cydB (GN234_22410): cytochrome d ubiquinol oxidase subunit II [K00426; EC 7.1.1.7]
* GN234_04960: c-type cytochrome [K08738]
* GN234_11595: calcium channel protein [K08738]
* atpA (GN234_18415): F0F1 ATP synthase subunit alpha [K02111; EC 7.1.2.2, 7.2.2.1]
* atpD (GN234_18425): F0F1 ATP synthase subunit beta [K02112; EC 7.1.2.2, 7.2.2.1]
* atpG (GN234_18420): F0F1 ATP synthase subunit gamma [K02115]
* GN234_18410: F0F1 ATP synthase subunit delta [K02113]
* GN234_18430: F0F1 ATP synthase subunit epsilon [K02114]
* atpB (GN234_18395): F0F1 ATP synthase subunit A [K02108]
* GN234_18405: F0F1 ATP synthase subunit B [K02109]
* atpE (GN234_18400): F0F1 ATP synthase subunit C [K02110]
* ppa (GN234_21945): inorganic diphosphatase [K01507; EC 3.6.1.1]
* ppk1 (GN234_19460): polyphosphate kinase 1 [K00937; EC 2.7.4.1]
* ppk2 (GN234_07040): polyphosphate kinase 2 [K22468; EC 2.7.4.34]

## Modules complete in this genome
* Cytochrome c oxidase, cbb3-type (M00156)
* NADH:quinone oxidoreductase, prokaryotes (M00144)
* Succinate dehydrogenase, prokaryotes (M00149)
* Cytochrome bc1 complex respiratory unit (M00151)
* Cytochrome c oxidase, prokaryotes (M00155)
* Cytochrome o ubiquinol oxidase (M00417)
* F-type ATPase, prokaryotes and chloroplasts (M00157)
